sucrose degradation III (sucrose invertase)

Organism: Zea mays Oh7B
Source: MaizeGDB_E2P2_Oh7B E2P2 pathway table (computationally predicted pathway/genome database)

Identifier: PWY-621
Synonyms: sucrose mobilization
Pathway class: Sucrose Degradation
Part of: superpathway of sucrose and starch metabolism I (non-photosynthetic tissue)
Evidence in the reference record: computational

Summary (from the reference record of this pathway):
In plants, sucrose is cleaved by either invertase or sucrose synthase. Invertase activity is found in the cytoplasm, vacuole, and apoplast, whereas sucrose cleavage by sucrose synthase is only found in the cytoplasm. Hexoses derived from sucrose degradation are used to meet the energy and substrate requirements for plant growth or are used in the synthesis of fructans, starch, and cellulose.

Reaction steps:
1. sucrose + H2O => β-D-fructofuranose + D-glucopyranose (EC 3.2.1.26, 3.2.1.48; 3.2.1.48-RXN)
   enzyme: beta-fructofuranosidase, encoded by Zm00038ab015630, Zm00038ab063380, Zm00038ab068980, Zm00038ab068990, Zm00038ab069000, Zm00038ab073270, Zm00038ab077110, Zm00038ab085420, Zm00038ab094110, Zm00038ab133880, Zm00038ab142900, Zm00038ab150840, Zm00038ab183820, Zm00038ab184480, Zm00038ab192190, Zm00038ab204080, Zm00038ab213450, Zm00038ab213460, Zm00038ab233860, Zm00038ab235210, Zm00038ab247770, Zm00038ab248190, Zm00038ab348600, Zm00038ab432530, Zm00038ab432540, Zm00038ab438030, Zm00038ab446870
2. D-glucopyranose + ATP => D-glucopyranose 6-phosphate + ADP + H+ (EC 2.7.1.1, 2.7.1.2; GLUCOKIN-RXN)
   enzyme: hexokinase, encoded by Zm00038ab078690, Zm00038ab123730, Zm00038ab144470, Zm00038ab156680, Zm00038ab157620, Zm00038ab290010, Zm00038ab290020, Zm00038ab291630, Zm00038ab300360, Zm00038ab361800, Zm00038ab371630, Zm00038ab398960, Zm00038ab437550
3. α-D-glucose 6-phosphate <=> β-D-fructofuranose 6-phosphate (EC 5.3.1.9; PGLUCISOM-RXN)
   enzyme: glucose-6-phosphate isomerase, encoded by Zm00038ab060970, Zm00038ab066550, Zm00038ab103260, Zm00038ab323110
4. β-D-fructofuranose + ATP => H+ + β-D-fructofuranose 6-phosphate + ADP (EC 2.7.1.4; FRUCTOKINASE-RXN)
   enzyme: fructokinase, encoded by Zm00038ab051500, Zm00038ab147630, Zm00038ab150440, Zm00038ab242970, Zm00038ab265910, Zm00038ab374070, Zm00038ab387940
   follows step 1

Genes (51): Zm00038ab015630, Zm00038ab063380, Zm00038ab068980, Zm00038ab068990, Zm00038ab069000, Zm00038ab073270, Zm00038ab077110, Zm00038ab085420, Zm00038ab094110, Zm00038ab133880, Zm00038ab142900, Zm00038ab150840, Zm00038ab183820, Zm00038ab184480, Zm00038ab192190, Zm00038ab204080, Zm00038ab213450, Zm00038ab213460, Zm00038ab233860, Zm00038ab235210, Zm00038ab247770, Zm00038ab248190, Zm00038ab348600, Zm00038ab432530, Zm00038ab432540, Zm00038ab438030, Zm00038ab446870, Zm00038ab078690, Zm00038ab123730, Zm00038ab144470, Zm00038ab156680, Zm00038ab157620, Zm00038ab290010, Zm00038ab290020, Zm00038ab291630, Zm00038ab300360, Zm00038ab361800, Zm00038ab371630, Zm00038ab398960, Zm00038ab437550, Zm00038ab060970, Zm00038ab066550, Zm00038ab103260, Zm00038ab323110, Zm00038ab051500, Zm00038ab147630, Zm00038ab150440, Zm00038ab242970, Zm00038ab265910, Zm00038ab374070, Zm00038ab387940
